A KEGG organism pathway
Organism: Microcaldota archaeon (Prokaryotes > Archaea > Microcaldota > unclassified Microcaldota)
Derived from the reference map by orthology, which does not show that the pathway is active here.
Only part of this genome's gene assignments is listed here.

Reactions
- O-Phospho-4-hydroxy-L-threonine => 4-Hydroxy-L-threonine. O-Phospho-4-hydroxy-L-threonine + H2O <=> 4-Hydroxy-L-threonine + Orthophosphate (R05086, EC 4.2.3.1). Catalysed by threonine synthase: ARM1_0819.

The pathway described above: Vitamin B6 metabolism - Microcaldota archaeon
KEGG pathway marv00750
Class: Metabolism > Metabolism of cofactors and vitamins
